Organism: Carica papaya
Source: MapMan bin assignment (PLAZA 5.0)

Genes assigned to this bin (1):
- Cpa.g.sc87.56

MapMan bin: Protein modification > S-nitrosylation > S-nitrosoglutathione reductase (GSNOR)
Identifier: 18.7.1
Parent bin: Protein modification > S-nitrosylation
